A KEGG organism pathway
Organism: Clostridium tagluense (Prokaryotes > Bacteria > Clostridia > Clostridium)
Projected from a reference pathway through KEGG orthologs, so not all of it need apply to this organism.

[Reaction sequence 1]
1) 5-(2-Hydroxyethyl)-4-methylthiazole => 4-Methyl-5-(2-phosphooxyethyl)thiazole. ATP + 5-(2-Hydroxyethyl)-4-methylthiazole <=> ADP + 4-Methyl-5-(2-phosphooxyethyl)thiazole (R04448, EC 2.7.1.50). Catalysed by hydroxyethylthiazole kinase: thiM (LL095_07525).
2) New starting compound: 4-Amino-5-hydroxymethyl-2-methylpyrimidine => 4-Amino-2-methyl-5-(phosphooxymethyl)pyrimidine. ATP + 4-Amino-5-hydroxymethyl-2-methylpyrimidine <=> ADP + 4-Amino-2-methyl-5-(phosphooxymethyl)pyrimidine (R03471, EC 2.7.1.49). Catalysed by hydroxymethylpyrimidine/phosphomethylpyrimidine kinase: thiD (LL095_07515).
3) 4-Amino-2-methyl-5-(phosphooxymethyl)pyrimidine => 4-Amino-5-hydroxymethyl-2-methylpyrimidine diphosphate. ATP + 4-Amino-2-methyl-5-(phosphooxymethyl)pyrimidine <=> ADP + 4-Amino-5-hydroxymethyl-2-methylpyrimidine diphosphate (R04509, EC 2.7.4.7). Catalysed by hydroxymethylpyrimidine/phosphomethylpyrimidine kinase: thiD.
4) 4-Amino-5-hydroxymethyl-2-methylpyrimidine diphosphate + 4-Methyl-5-(2-phosphooxyethyl)thiazole => Thiamin monophosphate. 4-Amino-5-hydroxymethyl-2-methylpyrimidine diphosphate + 4-Methyl-5-(2-phosphooxyethyl)thiazole <=> Diphosphate + Thiamin monophosphate (R03223, EC 2.5.1.3). Catalysed by thiamine-phosphate pyrophosphorylase: thiE (LL095_05565), thiE (LL095_07530).

[Reaction sequence 2 (genes listed for only part of it)]
1) Sulfur-carrier protein => Adenylyl-[sulfur-carrier protein]. Sulfur-carrier protein + ATP <=> Adenylyl-[sulfur-carrier protein] + Diphosphate (R07459, EC 2.7.7.73). Catalysed by sulfur carrier protein ThiS adenylyltransferase: thiF (LL095_05585).
2) Adenylyl-[sulfur-carrier protein] => Thiocarboxy-[sulfur-carrier protein]. [Enzyme]-S-sulfanylcysteine + Adenylyl-[sulfur-carrier protein] + Reduced acceptor <=> AMP + Thiocarboxy-[sulfur-carrier protein] + [Enzyme]-cysteine + Acceptor (R07461, EC 2.8.1.4). Catalysed by tRNA uracil 4-sulfurtransferase: thiI (LL095_17760).
3) New starting compound: L-Tyrosine => Iminoglycine. L-Tyrosine + S-Adenosyl-L-methionine + Reduced acceptor <=> Iminoglycine + 4-Cresol + 5'-Deoxyadenosine + L-Methionine + Acceptor (R10246, EC 4.1.99.19). Catalysed by 2-iminoacetate synthase: hydG (LL095_02615), thiH (LL095_05575).
4) 1-Deoxy-D-xylulose 5-phosphate + Iminoglycine + Thiocarboxy-[sulfur-carrier protein] => 2-[(2R,5Z)-2-Carboxy-4-methylthiazol-5(2H)-ylidene]ethyl phosphate. 1-Deoxy-D-xylulose 5-phosphate + Iminoglycine + Thiocarboxy-[sulfur-carrier protein] <=> 2-[(2R,5Z)-2-Carboxy-4-methylthiazol-5(2H)-ylidene]ethyl phosphate + Sulfur-carrier protein + 2 H2O (R10247, EC 2.8.1.10). Catalysed by thiazole synthase: LL095_05580.
5) 2-[(2R,5Z)-2-Carboxy-4-methylthiazol-5(2H)-ylidene]ethyl phosphate => 2-(2-Carboxy-4-methylthiazol-5-yl)ethyl phosphate. Reaction R09977. No gene is listed for this step.
6) New starting compound: Aminoimidazole ribotide => 4-Amino-2-methyl-5-(phosphooxymethyl)pyrimidine. Aminoimidazole ribotide + S-Adenosyl-L-methionine <=> 4-Amino-2-methyl-5-(phosphooxymethyl)pyrimidine + 5'-Deoxyadenosine + L-Methionine + Formate + CO (R03472, EC 4.1.99.17). Catalysed by phosphomethylpyrimidine synthase: thiC (LL095_05570).
7) 4-Amino-2-methyl-5-(phosphooxymethyl)pyrimidine => 4-Amino-5-hydroxymethyl-2-methylpyrimidine diphosphate. Reaction R04509 (thiD), as in step 3 of reaction sequence 1.
8) 4-Amino-5-hydroxymethyl-2-methylpyrimidine diphosphate + 2-(2-Carboxy-4-methylthiazol-5-yl)ethyl phosphate => Thiamin monophosphate. 4-Amino-5-hydroxymethyl-2-methylpyrimidine diphosphate + 2-(2-Carboxy-4-methylthiazol-5-yl)ethyl phosphate <=> Thiamin monophosphate + Diphosphate + CO2 (R10712, EC 2.5.1.3). Catalysed by thiamine-phosphate pyrophosphorylase: thiE.
9) Thiamin monophosphate => Thiamin diphosphate. Reaction R00617. No gene is listed for this step.

[Further reactions]
  Thiamin monophosphate => Thiamine. Thiamin monophosphate + H2O <=> Thiamine + Orthophosphate (R02135, EC 3.1.3.100). Catalysed by ribosome biogenesis GTPase / thiamine phosphate phosphatase: rsgA (LL095_11070), rsgA (LL095_14450), rsgA (LL095_20220).
  Thiamine => Thiamin diphosphate. ATP + Thiamine <=> AMP + Thiamin diphosphate (R00619, EC 2.7.6.2). Catalysed by thiamine pyrophosphokinase: LL095_14440.
  Thiamin diphosphate => Thiamin monophosphate. Thiamin diphosphate + H2O <=> Thiamin monophosphate + Orthophosphate (R00615, EC 3.6.1.-). Catalysed by ribosome biogenesis GTPase / thiamine phosphate phosphatase: rsgA.
  Thiamin diphosphate => Thiamin triphosphate. Thiamin diphosphate + ADP <=> Thiamin triphosphate + AMP (R11319, EC 2.7.4.3). Catalysed by adenylate kinase: LL095_09540, LL095_20825.
  D-Glyceraldehyde 3-phosphate + Pyruvate => 1-Deoxy-D-xylulose 5-phosphate. Pyruvate + D-Glyceraldehyde 3-phosphate <=> 1-Deoxy-D-xylulose 5-phosphate + CO2 (R05636, EC 2.2.1.7). Catalysed by 1-deoxy-D-xylulose-5-phosphate synthase: dxs (LL095_14680).
  [Enzyme]-cysteine + L-Cysteine => [Enzyme]-S-sulfanylcysteine. [Enzyme]-cysteine + L-Cysteine <=> [Enzyme]-S-sulfanylcysteine + L-Alanine (R07460, EC 2.8.1.7). Catalysed by cysteine desulfurase: nifS (LL095_13355), LL095_17765.

The pathway described above: Thiamine metabolism - Clostridium tagluense
KEGG pathway ctag00730
Class: Metabolism > Metabolism of cofactors and vitamins

[Modules complete in this genome]
  Thiamine salvage pathway, HMP/HET => TMP (M00899)
